Protein pupylation in Streptomyces curacoi

Class: Protein modification. Proteins placed by automatic annotation (unreviewed entries).

Other members. Genes: pafA (AQI70_27235, A0A117P1G0)
